Organism: Vigna radiata
Source: PlantRegMap
Method: promoter scan with the factor's binding motif, no further support

Genes with the motif in their promoter (393):
Vradi08g03740, Vradi07g28380, Vradi08g12740, Vradi08g20280, Vradi02g14360, Vradi08g08210, Vradi0153s00520, Vradi0043s00360, Vradi10g10720, Vradi0391s00010, Vradi08g11560, Vradi06g07310, Vradi0278s00020, Vradi08g14170, Vradi0209s00040, Vradi05g17770, Vradi05g16810, Vradi04g09550, Vradi05g17780, Vradi05g17730, Vradi03g01190, Vradi0301s00040, Vradi01g05410, Vradi03g04860, Vradi05g01690,
Vradi02g05550, Vradi11g01420, Vradi0269s00060, Vradi07g21700, Vradi06g07350, Vradi02g00590, Vradi01g14640, Vradi07g15450, Vradi02g10970, Vradi02g01840, Vradi08g03990, Vradi08g19660, Vradi05g05230, Vradi0372s00040, Vradi05g10200, Vradi03g09820, Vradi11g00820, Vradi0007s01470, Vradi0108s00180, Vradi03g07150, Vradi0228s00210, Vradi06g02010, Vradi0441s00030, Vradi0007s00630, Vradi02g03470,
Vradi05g06010, Vradi05g09370, Vradi07g14780, Vradi08g14060, Vradi08g00890, Vradi06g11370, Vradi0450s00030, Vradi1137s00010, Vradi08g09260, Vradi10g01890, Vradi04g00850, Vradi05g14280, Vradi05g18560, Vradi01g05190, Vradi07g24370, Vradi0194s00320, Vradi07g10250, Vradi11g07310, Vradi09g02780, Vradi05g10340, Vradi06g13870, Vradi09g07570, Vradi04g09440, Vradi01g05290, Vradi07g23630,
Vradi04g08380, Vradi08g03750, Vradi11g03850, Vradi05g06090, Vradi04g01920, Vradi03g08010, Vradi03g08520, Vradi06g04120, Vradi06g13960, Vradi09g00940, Vradi06g10450, Vradi04g08080, Vradi06g12010, Vradi08g16240, Vradi02g03350, Vradi06g14410, Vradi07g01320, Vradi03g07450, Vradi0418s00030, Vradi09g01710, Vradi08g07850, Vradi09g08470, Vradi11g00950, Vradi04g08920, Vradi0275s00050,
Vradi05g11960, Vradi06g16320, Vradi05g16150, Vradi05g18510, Vradi0086s00380, Vradi0100s00200, Vradi07g15350, Vradi0147s00110, Vradi04g09540, Vradi01g11960, Vradi02g10010, Vradi08g23190, Vradi05g19320, Vradi0282s00030, Vradi07g13740, Vradi08g10740, Vradi11g05640, Vradi0070s00140, Vradi10g10780, Vradi07g23920, Vradi01g01040, Vradi08g01130, Vradi08g23130, Vradi11g09140, Vradi05g13280,
Vradi05g02470, Vradi07g02270, Vradi07g30250, Vradi0091s00210, Vradi05g10570, Vradi07g16300, Vradi0327s00050, Vradi08g00280, Vradi01g09440, Vradi09g00680, Vradi06g08820, Vradi0353s00050, Vradi07g23100, Vradi01g07860, Vradi07g23310, Vradi0158s00050, Vradi0134s00140, Vradi05g15780, Vradi08g15910, Vradi05g16370, Vradi10g08390, Vradi11g12960, Vradi10g08810, Vradi0100s00180, Vradi07g29930,
Vradi11g06230, Vradi06g11350, Vradi0178s00050, Vradi11g12560, Vradi04g06050, Vradi05g04620, Vradi11g09950, Vradi02g10260, Vradi0353s00010, Vradi07g01770, Vradi07g11170, Vradi08g16430, Vradi07g30200, Vradi01g05750, Vradi05g10370, Vradi07g25270, Vradi10g03780, Vradi05g14420, Vradi07g07190, Vradi05g08430, Vradi05g11350, Vradi0111s00190, Vradi0179s00170, Vradi05g14350, Vradi0323s00030,
Vradi05g08770, Vradi01g05310, Vradi06g01870, Vradi0359s00020, Vradi10g03280, Vradi07g21620, Vradi10g05810, Vradi06g16220, Vradi08g06930, Vradi0158s00390, Vradi11g11160, Vradi0007s01350, Vradi01g11470, Vradi06g12940, Vradi01g05930, Vradi07g18230, Vradi07g02600, Vradi05g01900, Vradi0475s00040, Vradi08g17690, Vradi01g06710, Vradi06g12220, Vradi01g11450, Vradi03g02590, Vradi04g09600,
Vradi05g07310, Vradi04g01110, Vradi06g16790, Vradi07g24920, Vradi0083s00850, Vradi07g16480, Vradi07g29850, Vradi11g00520, Vradi07g07700, Vradi02g13570, Vradi07g17710, Vradi04g06540, Vradi09g01140, Vradi06g00260, Vradi01g08480, Vradi08g12770, Vradi01g03890, Vradi11g04570, Vradi08g16440, Vradi05g01230, Vradi07g11860, Vradi08g21980, Vradi05g16100, Vradi01g11480, Vradi0288s00010,
Vradi02g10400, Vradi06g04640, Vradi08g10700, Vradi07g16870, Vradi05g13290, Vradi01g07550, Vradi08g12490, Vradi03g09440, Vradi02g07140, Vradi09g04790, Vradi05g11750, Vradi0367s00030, Vradi0246s00070, Vradi11g05300, Vradi05g03700, Vradi06g11780, Vradi11g08770, Vradi11g04790, Vradi11g08890, Vradi08g01250, Vradi06g06170, Vradi0228s00030, Vradi0051s00150, Vradi10g05760, Vradi05g12680,
Vradi10g11140, Vradi07g00410, Vradi02g14450, Vradi07g05410, Vradi05g06620, Vradi05g21950, Vradi0201s00030, Vradi05g13920, Vradi02g14550, Vradi11g06850, Vradi11g11490, Vradi03g03860, Vradi08g12050, Vradi03g07110, Vradi02g12790, Vradi08g09940, Vradi09g08250, Vradi10g05070, Vradi08g12340, Vradi01g13830, Vradi10g09090, Vradi01g00470, Vradi03g04160, Vradi02g08190, Vradi10g08750,
Vradi0273s00100, Vradi0007s02160, Vradi11g10140, Vradi06g06490, Vradi0190s00010, Vradi0070s00250, Vradi07g29760, Vradi05g12870, Vradi05g22380, Vradi07g06400, Vradi0108s00130, Vradi01g04590, Vradi10g12680, Vradi11g07400, Vradi07g30580, Vradi08g20150, Vradi10g07180, Vradi0153s00250, Vradi07g15110, Vradi07g09920, Vradi10g08770, Vradi09g07870, Vradi04g11080, Vradi01g08170, Vradi0095s00180,
Vradi04g00590, Vradi02g06860, Vradi01g13870, Vradi08g13620, Vradi07g12060, Vradi11g10120, Vradi07g00030, Vradi08g07190, Vradi05g16570, Vradi06g07500, Vradi0284s00010, Vradi08g16170, Vradi10g13110, Vradi0315s00060, Vradi03g08760, Vradi05g00440, Vradi0007s00250, Vradi05g04650, Vradi10g02580, Vradi10g10230, Vradi0215s00150, Vradi07g04610, Vradi05g20720, Vradi01g00050, Vradi07g20700,
Vradi10g00230, Vradi07g18110, Vradi03g08530, Vradi02g08900, Vradi07g01210, Vradi0134s00080, Vradi11g00510, Vradi05g09700, Vradi06g06080, Vradi11g00540, Vradi07g06090, Vradi10g07080, Vradi05g11950, Vradi0779s00010, Vradi03g09990, Vradi0517s00010, Vradi07g20340, Vradi04g04060, Vradi08g18470, Vradi03g04470, Vradi07g15950, Vradi01g00230, Vradi05g06140, Vradi03g01870, Vradi11g08600,
Vradi07g28600, Vradi05g15950, Vradi01g12550, Vradi07g22650, Vradi0167s00150, Vradi09g09640, Vradi04g09170, Vradi06g05350, Vradi0043s00060, Vradi05g22240, Vradi0450s00040, Vradi0403s00070, Vradi0171s00250, Vradi05g04810, Vradi07g21630, Vradi01g13520, Vradi07g25560, Vradi0234s00310, Vradi0215s00300, Vradi03g00710, Vradi02g04320, Vradi07g05540, Vradi06g01220, Vradi10g02300, Vradi06g05380,
Vradi05g02640, Vradi0361s00110, Vradi06g12630, Vradi05g01040, Vradi07g17370, Vradi0023s00850, Vradi05g17620, Vradi07g23200, Vradi08g15010, Vradi0281s00090, Vradi10g12910, Vradi05g09200, Vradi01g08860, Vradi0083s00860, Vradi07g17100, Vradi0361s00040, Vradi04g02140, Vradi10g02870

Regulon: Vradi08g04230 targets
